EMBL GEMs Zymomonas mobilis subsp mobilis ATCC 10988: Inorganic Ion Transport and Metabolism
Organism: Zymomonas mobilis subsp mobilis ATCC 10988
22 reactions and 15 genes.
The model file names no subsystems; reactions are grouped by the subsystem or pathway that their identifiers have in BiGG, VMH, KEGG or MetaCyc, so a group may be only a fragment of its pathway.

1. Chloride transport out via proton antiport (2:1) (periplasm) (CLt3_2pp)
   H+ [cytosol] + 2 Chloride [periplasm] => 2 Chloride [cytosol] + H+ [periplasm]
   Genes: WP_014500525.1 or WP_014500852.1

2. Cobalt (Co+2) transport out via proton antiport (periplasm) (COBALT2t3pp)
   Co2+ [cytosol] + H+ [periplasm] => H+ [cytosol] + Co2+ [periplasm]
   Genes: WP_014500510.1

3. Iron (II) transport via ABC system (periplasm) (FE2abcpp)
   ATP [cytosol] + H2O [cytosol] + Fe2+ [periplasm] => ADP [cytosol] + Fe2+ [cytosol] + H+ [cytosol] + Phosphate [cytosol]
   Genes: WP_014500627.1

4. Fe-enterobactin transport via ABC system (periplasm) (FEENTERabcpp), EC 3.6.3.34
   ATP [cytosol] + H2O [cytosol] + Fe-enterobactin [periplasm] => ADP [cytosol] + Fe-enterobactin [cytosol] + H+ [cytosol] + Phosphate [cytosol]

5. Fe-enterobactin reduction (Fe(III)-unloading) (FEENTERR3)
   2 Fe-enterobactin + Reduced riboflavin => 2 Enterochelin + 2 Fe2+ + 2 H+ + Riboflavin  (cytosol)

6. Enterochelin transport (secretion periplasm) (FEENTERtex)
   Enterochelin [periplasm] + H+ [periplasm] => H+ [cytosol] + Enterochelin [extracellular space]
   Genes: WP_014500417.1 or WP_014500721.1

7. Magnesium (Mg+2) ABC transporter (ubtake, periplasm) (MG2uabcpp), EC 3.6.3.2
   ATP [cytosol] + H2O [cytosol] + Magnesium [periplasm] => ADP [cytosol] + H+ [cytosol] + Magnesium [cytosol] + Phosphate [cytosol]
   Genes: WP_011240648.1

8. Nitrious oxide transport (diffusion) (N2Otpp)
   Nitrous oxide [periplasm] <=> Nitrous oxide [cytosol]
   Genes: none (spontaneous)

9. Sodium transport out via proton antiport (cytoplasm to periplasm) (NAt3pp)
   Sodium [cytosol] + H+ [periplasm] => H+ [cytosol] + Sodium [periplasm]
   Genes: WP_011240399.1

10. Ammonia reversible transport (periplasm) (NH4tpp)
   Ammonium [periplasm] <=> Ammonium [cytosol]
   Genes: WP_012817373.1 (can also be spontaneous)

11. Phosphate transport via ABC system (uptake, periplasm) (PIuabcpp), EC 3.6.3.27
   ATP [cytosol] + H2O [cytosol] + Phosphate [periplasm] => ADP [cytosol] + H+ [cytosol] + 2 Phosphate [cytosol]
   Genes: WP_011240890.1 and WP_011240891.1 and WP_012816996.1 and WP_014500417.1

12. Salmochelin S4 Fe III transport via ABC system periplasm (SALCHS4FEabcpp)
   ATP [cytosol] + H2O [cytosol] + Salmochelin-S4-Fe-III [periplasm] => ADP [cytosol] + H+ [cytosol] + Phosphate [cytosol] + Salmochelin-S4-Fe-III [cytosol]

13. Salmochelin S4 Fe III reduction Fe III unloading (SALCHS4FER1)
   FADH2 + 2 Salmochelin-S4-Fe-III => FAD + 2 Fe2+ + 2 H+ + 2 Salmochelin-S4  (cytosol)

14. Salmochelin S4 transport secretion periplasm (SALCHS4tex)
   H+ [periplasm] + Salmochelin-S4 [periplasm] => H+ [cytosol] + Salmochelin-S4 [extracellular space]

15. Copper (Cu+2) ABC transporter (periplasm) (CU2abcpp), EC 3.6.3.4
   ATP [cytosol] + Cu2+ [cytosol] + H2O [cytosol] => ADP [cytosol] + H+ [cytosol] + Phosphate [cytosol] + Cu2+ [periplasm]
   Genes: WP_014500481.1

16. Copper transport in via permease (no H+) (CU2tpp)
   Cu2+ [periplasm] => Cu2+ [cytosol]

17. Potassium transport in via proton symport (periplasm) (Kt2pp)
   H+ [periplasm] + Potassium [periplasm] => H+ [cytosol] + Potassium [cytosol]
   Genes: WP_014500340.1

18. Potassium transport out via proton antiport (periplasm) (Kt3pp)
   Potassium [cytosol] + H+ [periplasm] => H+ [cytosol] + Potassium [periplasm]
   Genes: WP_011240399.1 or WP_011240714.1

19. Nickle (Ni+2) transport out via proton antiport (periplasm) (NI2t3pp)
   Nickel [cytosol] + H+ [periplasm] => H+ [cytosol] + Nickel [periplasm]
   Genes: WP_014500510.1

20. Nickel (+2) transport in via permease (no H+) (NI2tpp)
   Nickel [periplasm] => Nickel [cytosol]

21. Zinc (Zn+2) transport out via proton antiport (periplasm) (ZN2t3pp)
   Zinc [cytosol] + H+ [periplasm] => H+ [cytosol] + Zinc [periplasm]
   Genes: WP_014500510.1

22. Zinc transport in via permease (no H+) (ZN2tpp)
   Zinc [periplasm] => Zinc [cytosol]

Genes: WP_014500525.1, WP_014500852.1, WP_014500510.1, WP_014500481.1, WP_014500627.1, WP_014500417.1, WP_014500721.1, WP_014500340.1, WP_011240399.1, WP_011240714.1, WP_011240648.1, WP_012817373.1, WP_011240890.1, WP_011240891.1, WP_012816996.1